Protein glycosylation in Lucilia cuprina

Class: Protein modification. Proteins placed by automatic annotation (unreviewed entries).

Member: alpha-1,3-mannosyl-glycoprotein 2-beta-N-acetylglucosaminyltransferase (EC 2.4.1.101). Genes: FF38_13344 (A0A0L0BTQ1)
  N(4)-(alpha-D-Man-(1->3)-[alpha-D-Man-(1->3)-[alpha-D-Man-(1->6)]-alpha-D-Man-(1->6)]-beta-D-Man-(1->4)-beta-D-GlcNAc-(1->4)-beta-D-GlcNAc)-L-asparaginyl-[protein] (N-glucan mannose isomer 5A1,2) + UDP-N-acetyl-alpha-D-glucosamine = N(4)-{beta-D-GlcNAc-(1->2)-alpha-D-Man-(1->3)-[alpha-D-Man-(1->3)-[alpha-D-Man-(1->6)]-alpha-D-Man-(1->6)]-beta-D-Man-(1->4)-beta-D-GlcNAc-(1->4)-beta-D-GlcNAc}-L-asparaginyl-[protein] + UDP + H(+) [RHEA:11456]
Member: alpha-1,6-mannosyl-glycoprotein 2-beta-N-acetylglucosaminyltransferase (EC 2.4.1.143). Genes: FF38_06161 (A0A0L0C6B4)
  an N(4)-{beta-D-GlcNAc-(1->2)-alpha-D-Man-(1->3)-[alpha-D-Man-(1->6)]-beta-D-Man-(1->4)-beta-D-GlcNAc-(1->4)-beta-D-GlcNAc}-L-asparaginyl-[protein] + UDP-N-acetyl-alpha-D-glucosamine = N(4)-{beta-D-GlcNAc-(1->2)-alpha-D-Man-(1->3)-[beta-D-GlcNAc-(1->2)-alpha-D-Man-(1->6)]-beta-D-Man-(1->4)-beta-D-GlcNAc-(1->4)-beta-D-GlcNAc}-L-asparaginyl-[protein] + UDP + H(+) [RHEA:12941]
Member: glycoprotein 6-alpha-L-fucosyltransferase (EC 2.4.1.68). Genes: FF38_06323 (A0A0L0BVR5)
  N(4)-{beta-D-GlcNAc-(1->2)-alpha-D-Man-(1->3)-[beta-D-GlcNAc-(1->2)-alpha-D-Man-(1->6)]-beta-D-Man-(1->4)-beta-D-GlcNAc-(1->4)-beta-D-GlcNAc}-L-asparaginyl-[protein] + GDP-beta-L-fucose = an N(4)-{beta-D-GlcNAc-(1->2)-alpha-D-Man-(1->3)-[beta-D-GlcNAc-(1->2)-alpha-D-Man-(1->6)]-beta-D-Man-(1->4)-beta-D-GlcNAc-(1->4)-[alpha-L-Fuc-(1->6)]-beta-D-GlcNAc}-L-asparaginyl-[protein] + GDP + H(+) [RHEA:12985]
Member: UDP-N-acetylglucosamine--dolichyl-phosphate N-acetylglucosaminephosphotransferase (EC 2.7.8.15). Genes: FF38_03786 (A0A0L0C191)
  a di-trans,poly-cis-dolichyl phosphate + UDP-N-acetyl-alpha-D-glucosamine = an N-acetyl-alpha-D-glucosaminyl-diphospho-di-trans,poly-cis-dolichol + UMP [RHEA:13289]
Member: xylosylprotein 4-beta-galactosyltransferase (EC 2.4.1.133). Genes: FF38_06200 (A0A0L0C6M0)
  3-O-(beta-D-xylosyl)-L-seryl-[protein] + UDP-alpha-D-galactose = 3-O-(beta-D-galactosyl-(1->4)-beta-D-xylosyl)-L-seryl-[protein] + UDP + H(+) [RHEA:15297]
Member: dolichyl-phosphate-mannose--protein mannosyltransferase (EC 2.4.1.109). Genes: FF38_12605 (A0A0L0BNE4), FF38_12264 (A0A0L0CS09)
  a di-trans,poly-cis-dolichyl beta-D-mannosyl phosphate + L-seryl-[protein] = 3-O-(alpha-D-mannosyl)-L-seryl-[protein] + a di-trans,poly-cis-dolichyl phosphate + H(+) [RHEA:17377]
  a di-trans,poly-cis-dolichyl beta-D-mannosyl phosphate + L-threonyl-[protein] = 3-O-(alpha-D-mannosyl)-L-threonyl-[protein] + a di-trans,poly-cis-dolichyl phosphate + H(+) [RHEA:53396]
Member: dolichyl-diphosphooligosaccharide--protein glycotransferase (EC 2.4.99.18). Genes: FF38_13907 (A0A0L0BMJ6), FF38_00209 (A0A0L0CCK5)
  a di-trans,poly-cis-dolichyl diphosphooligosaccharide + L-asparaginyl-[protein] = N(4)-(oligosaccharide-(1->4)-N-acetyl-beta-D-glucosaminyl-(1->4)-N-acetyl-beta-D-glucosaminyl)-L-asparaginyl-[protein] + a di-trans,poly-cis-dolichyl diphosphate + H(+) [RHEA:22980]
Member: galactosylgalactosylxylosylprotein 3-beta-glucuronosyltransferase (EC 2.4.1.135). Genes: FF38_07916 (A0A0L0BL08), FF38_00143 (A0A0L0BT89), FF38_10389 (A0A0L0C0C7)
  3-O-(beta-D-galactosyl-(1->3)-beta-D-galactosyl-(1->4)-beta-D-xylosyl)-L-seryl-[protein] + UDP-alpha-D-glucuronate = 3-O-(beta-D-GlcA-(1->3)-beta-D-Gal-(1->3)-beta-D-Gal-(1->4)-beta-D-Xyl)-L-seryl-[protein] + UDP + H(+) [RHEA:24168]
Member: GDP-Man:Man1GlcNAc2-PP-dolichol alpha-1,3-mannosyltransferase (EC 2.4.1.132); GDP-Man:Man2GlcNAc2-PP-dolichol alpha-1,6-mannosyltransferase (EC 2.4.1.257). Genes: FF38_13515 (A0A0L0CEK8), FF38_13529 (A0A0L0CRD3)
  a beta-D-Man-(1->4)-beta-D-GlcNAc-(1->4)-alpha-D-GlcNAc-diphospho-di-trans,poly-cis-dolichol + GDP-alpha-D-mannose = an alpha-D-Man-(1->3)-beta-D-Man-(1->4)-beta-D-GlcNAc-(1->4)-alpha-D-GlcNAc-diphospho-di-trans,poly-cis-dolichol + GDP + H(+) [RHEA:29515]
  an alpha-D-Man-(1->3)-beta-D-Man-(1->4)-beta-D-GlcNAc-(1->4)-alpha-D-GlcNAc-diphospho-di-trans,poly-cis-dolichol + GDP-alpha-D-mannose = an alpha-D-Man-(1->3)-[alpha-D-Man-(1->6)]-beta-D-Man-(1->4)-beta-D-GlcNAc-(1->4)-alpha-D-GlcNAc-diphospho-di-trans,poly-cis-dolichol + GDP + H(+) [RHEA:29519]
Member: GDP-Man:Man3GlcNAc2-PP-dolichol alpha-1,2-mannosyltransferase (EC 2.4.1.131). Genes: FF38_14485 (A0A0L0C6G6)
  an alpha-D-Man-(1->3)-[alpha-D-Man-(1->6)]-beta-D-Man-(1->4)-beta-D-GlcNAc-(1->4)-alpha-D-GlcNAc-diphospho-di-trans,poly-cis-dolichol + 2 GDP-alpha-D-mannose = an alpha-D-Man-(1->2)-alpha-D-Man-(1->2)-alpha-D-Man-(1->3)-[alpha-D-Man-(1->6)]-beta-D-Man-(1->4)-beta-D-GlcNAc-(1->4)-alpha-D-GlcNAc-diphospho-di-trans,poly-cis-dolichol + 2 GDP + 2 H(+) [RHEA:29523]
Member: dolichyl-P-Man:Man7GlcNAc2-PP-dolichol alpha-1,6-mannosyltransferase (EC 2.4.1.260). Genes: FF38_05223 (A0A0L0CBX3)
  an alpha-D-Man-(1->2)-alpha-D-Man-(1->2)-alpha-D-Man-(1->3)-[alpha-D-Man-(1->2)-alpha-D-Man-(1->3)-alpha-D-Man-(1->6)]-beta-D-Man-(1->4)-beta-D-GlcNAc-(1->4)-alpha-D-GlcNAc-diphospho-di-trans,poly-cis-dolichol + a di-trans,poly-cis-dolichyl beta-D-mannosyl phosphate = an alpha-D-Man-(1->2)-alpha-D-Man-(1->2)-alpha-D-Man-(1->3)-[alpha-D-Man-(1->2)-alpha-D-Man-(1->3)-[alpha-D-Man-(1->6)]-alpha-D-Man-(1->6)]-beta-D-Man-(1->4)-beta-D-GlcNAc-(1->4)-alpha-D-GlcNAc-diphospho-di-trans,poly-cis-dolichol + a di-trans,poly-cis-dolichyl phosphate + H(+) [RHEA:29535]
Member. Genes: FF38_10057 (A0A0L0CQR7)
  3-O-[beta-D-Xyl-(1->4)-Rib-ol-P-Rib-ol-P-3-beta-D-GalNAc-(1->3)-beta-D-GlcNAc-(1->4)-(O-6-P-alpha-D-Man)]-Thr-[protein] + UDP-alpha-D-glucuronate = 3-O-[beta-D-GlcA-(1->3)-beta-D-Xyl-(1->4)-Rib-ol-P-Rib-ol-P-3-beta-D-GalNAc-(1->3)-beta-D-GlcNAc-(1->4)-(O-6-P-alpha-D-Man)]-Thr-[protein] + UDP + H(+) [RHEA:46860]
Member: polypeptide N-acetylgalactosaminyltransferase (EC 2.4.1.41). Genes: FF38_09659 (A0A0L0BX46), FF38_09455 (A0A0L0C8W7)
  L-threonyl-[protein] + UDP-N-acetyl-alpha-D-galactosamine = a 3-O-[N-acetyl-alpha-D-galactosaminyl]-L-threonyl-[protein] + UDP + H(+) [RHEA:52424]
  L-seryl-[protein] + UDP-N-acetyl-alpha-D-galactosamine = a 3-O-[N-acetyl-alpha-D-galactosaminyl]-L-seryl-[protein] + UDP + H(+) [RHEA:23956]
Member: ditrans,polycis-polyprenyl diphosphate synthase [(2E,6E)-farnesyl diphosphate specific] (EC 2.5.1.87). Genes: FF38_14276 (A0A0L0CFN9)
  n isopentenyl diphosphate + (2E,6E)-farnesyl diphosphate = a di-trans,poly-cis-polyprenyl diphosphate + n diphosphate [RHEA:53008]
Member: dolichyl-phosphate-mannose--protein mannosyltransferase (EC 2.4.1.109). Genes: FF38_09070 (A0A0L0BV96), FF38_14392 (A0A0L0CG41)
  a di-trans,poly-cis-dolichyl beta-D-mannosyl phosphate + L-threonyl-[protein] = 3-O-(alpha-D-mannosyl)-L-threonyl-[protein] + a di-trans,poly-cis-dolichyl phosphate + H(+) [RHEA:53396]
  a di-trans,poly-cis-dolichyl beta-D-mannosyl phosphate + L-seryl-[protein] = 3-O-(alpha-D-mannosyl)-L-seryl-[protein] + a di-trans,poly-cis-dolichyl phosphate + H(+) [RHEA:17377]
Member. Genes: FF38_03434 (A0A0L0C6E8)
  N(4)-(alpha-D-Man-(1->2)-alpha-D-Man-(1->2)-alpha-D-Man-(1->3)-[alpha-D-Man-(1->2)-alpha-D-Man-(1->3)-[alpha-D-Man-(1->2)-alpha-D-Man-(1->6)]-alpha-D-Man-(1->6)]-beta-D-Man-(1->4)-beta-D-GlcNAc-(1->4)-beta-D-GlcNAc)-L-asparaginyl-[protein] (N-glucan mannose isomer 9A1,2,3B1,2,3) + UDP-alpha-D-glucose = N(4)-(alpha-D-Glc-(1->3)-alpha-D-Man-(1->2)-alpha-D-Man-(1->2)-alpha-D-Man-(1->3)-[alpha-D-Man-(1->2)-alpha-D-Man-(1->3)-[alpha-D-Man-(1->2)-alpha-D-Man-(1->6)]-alpha-D-Man-(1->6)]-beta-D-Man-(1->4)-beta-D-GlcNAc-(1->4)-beta-D-GlcNAc)-L-asparaginyl-[protein] + UDP + H(+) [RHEA:61304]
Member: peptide-O-fucosyltransferase (EC 2.4.1.221). Genes: FF38_13736 (A0A0L0BU95)
  L-seryl-[protein] + GDP-beta-L-fucose = 3-O-(alpha-L-fucosyl)-L-seryl-[protein] + GDP + H(+) [RHEA:63644]
  L-threonyl-[protein] + GDP-beta-L-fucose = 3-O-(alpha-L-fucosyl)-L-threonyl-[protein] + GDP + H(+) [RHEA:70491]
Member: polyprenal reductase (EC 1.3.1.94). Genes: FF38_03915 (A0A0L0CDL2)
  a di-trans,poly-cis-dolichal + NADP(+) = a di-trans,poly-cis-polyprenal + NADPH + H(+) [RHEA:80727]
Other members. Genes: FF38_11049 (A0A0L0BQI6), FF38_00974 (A0A0L0BUA1), FF38_08801 (A0A0L0BUK3), FF38_00997 (A0A0L0BV76), FF38_03291 (A0A0L0BY63), FF38_01737 (A0A0L0BYT4), FF38_02559 (A0A0L0BZ68), FF38_10374 (A0A0L0C0I7), FF38_08141 (A0A0L0C0P2), FF38_08602 (A0A0L0C2J1), FF38_06339 (A0A0L0C376), FF38_13848 (A0A0L0C4J4), FF38_05490 (A0A0L0C4P3), FF38_08966 (A0A0L0C4Z0), FF38_08662 (A0A0L0CBN3), FF38_02376 (A0A0L0CCV9), FF38_12749 (A0A0L0CGH7), FF38_06887 (A0A0L0CGS7), FF38_07069 (A0A0L0CHP1), FF38_06090 (A0A0L0CHY7), FF38_11295 (A0A0L0CIW4), FF38_12736 (A0A0L0CJ49), FF38_06859 (A0A0L0CMM0), FF38_08292 (A0A0L0CMU9), FF38_13129 (A0A0L0CPR5), FF38_06858 (A0A0L0CQ79)
